# Cyanoamino acid metabolism - Polynucleobacter necessarius
KEGG pathway pne00460
Organism: Polynucleobacter necessarius (Prokaryotes > Bacteria > Betaproteobacteria > Polynucleobacter)
Genes are placed on KEGG's reference pathway by orthology. The organism may not use every step.
Only part of this genome's gene assignments is listed here.
Class: Metabolism > Metabolism of other amino acids

[Reactions]
  3-Cyano-L-alanine => gamma-Glutamyl-beta-cyanoalanine. 3-Cyano-L-alanine + L-Glutamate <=> gamma-Glutamyl-beta-cyanoalanine + H2O (R03970, EC 2.3.2.2). Catalysed by gamma-glutamyltranspeptidase / glutathione hydrolase: Pnec_0745.
  3-Aminopropiononitrile => gamma-Glutamyl-beta-aminopropiononitrile. 3-Aminopropiononitrile + L-Glutamate <=> gamma-Glutamyl-beta-aminopropiononitrile + H2O (R03971, EC 2.3.2.2). Catalysed by gamma-glutamyltranspeptidase / glutathione hydrolase: Pnec_0745.
  Glycine <=> L-Serine. 5,10-Methylenetetrahydrofolate + Glycine + H2O <=> Tetrahydrofolate + L-Serine (R00945, EC 2.1.2.1). Catalysed by glycine hydroxymethyltransferase: Pnec_0307.
